EMBL GEMs Megasphaera cerevisiae DSM 20462: Nucleotide Metabolism
Organism: Megasphaera cerevisiae DSM 20462
3 reactions and 3 genes.
The model file names no subsystems; reactions are grouped by the subsystem or pathway that their identifiers have in BiGG, VMH, KEGG or MetaCyc, so a group may be only a fragment of its pathway.

1. Adenylate kinase (Inorganic triphosphate) (ADK2), EC 2.7.4.3
   AMP + Inorganic triphosphate <-> ADP + Diphosphate  (cytosol)
   Genes: B5D51_RS13375

2. CTP synthase  NH3 (CTPS1), EC 6.3.4.2
   ATP + Ammonium + UTP -> ADP + CTP + 2 H+ + Phosphate  (cytosol)
   Genes: B5D51_RS03830

3. 5-Methylcytosine aminohydrolase (MCSNAH), EC 3.5.4.1
   H+ + H2O + 5-Methylcytosine <-> Ammonium + Thymine  (cytosol)
   Genes: tadA

Genes: B5D51_RS13375, B5D51_RS03830, tadA